Organism: Brachypodium distachyon
Source: PlantRegMap
Method: promoter scan with the factor's binding motif, no further support

Genes with the motif in their promoter (299):
Bradi4g41520, Bradi3g19850, Bradi4g38070, Bradi4g19710, Bradi4g26560, Bradi2g37770, Bradi2g48975, Bradi5g10150, Bradi3g01570, Bradi2g07000, Bradi1g08505, Bradi3g46540, Bradi4g38685, Bradi2g33545, Bradi2g26538, Bradi1g59340, Bradi1g21660, Bradi1g32380, Bradi1g58050, Bradi2g60940, Bradi2g16690, Bradi5g21270, Bradi1g67830, Bradi4g31100, Bradi4g24330,
Bradi5g17110, Bradi5g13971, Bradi3g07602, Bradi1g35573, Bradi5g24780, Bradi1g78675, Bradi1g35470, Bradi2g06510, Bradi3g10397, Bradi2g48350, Bradi2g16879, Bradi4g16522, Bradi2g24896, Bradi1g54592, Bradi4g42300, Bradi1g71624, Bradi4g04320, Bradi3g19386, Bradi2g25150, Bradi1g26720, Bradi2g12110, Bradi3g10110, Bradi4g12820, Bradi5g25236, Bradi2g61842,
Bradi1g74450, Bradi4g01061, Bradi1g47684, Bradi1g58040, Bradi3g59010, Bradi2g31084, Bradi3g20853, Bradi5g26490, Bradi2g59410, Bradi4g17300, Bradi3g01740, Bradi1g59760, Bradi1g25390, Bradi1g32710, Bradi1g67505, Bradi4g32085, Bradi1g71840, Bradi4g26190, Bradi1g21466, Bradi2g52040, Bradi3g60740, Bradi1g11440, Bradi1g25430, Bradi5g09265, Bradi4g32110,
Bradi3g54234, Bradi1g01170, Bradi1g44410, Bradi4g03210, Bradi3g22610, Bradi2g19935, Bradi4g05950, Bradi1g46110, Bradi3g04020, Bradi1g08370, Bradi3g17922, Bradi2g61285, Bradi4g13940, Bradi2g20270, Bradi1g07880, Bradi5g02111, Bradi4g33886, Bradi1g53567, Bradi3g60440, Bradi2g44910, Bradi1g17140, Bradi1g23762, Bradi3g45206, Bradi1g29066, Bradi3g40800,
Bradi3g07556, Bradi2g07303, Bradi2g15940, Bradi4g38030, Bradi4g00670, Bradi2g18125, Bradi4g38170, Bradi4g41496, Bradi4g22904, Bradi2g12960, Bradi4g40340, Bradi1g48690, Bradi1g42880, Bradi2g40490, Bradi5g01270, Bradi1g29021, Bradi3g17040, Bradi5g00777, Bradi1g01047, Bradi1g25770, Bradi2g11730, Bradi2g50890, Bradi1g60006, Bradi2g28091, Bradi4g36120,
Bradi4g02010, Bradi2g23710, Bradi1g65000, Bradi3g01406, Bradi1g46080, Bradi1g22030, Bradi1g50350, Bradi5g09210, Bradi3g35980, Bradi2g23100, Bradi4g08712, Bradi1g58675, Bradi1g39030, Bradi1g46460, Bradi5g24790, Bradi4g40440, Bradi4g36965, Bradi4g03980, Bradi1g46960, Bradi4g24852, Bradi1g50810, Bradi1g35570, Bradi1g62646, Bradi2g36859, Bradi4g44671,
Bradi3g40091, Bradi4g34970, Bradi2g14497, Bradi3g10310, Bradi5g26855, Bradi1g78255, Bradi1g72740, Bradi1g33420, Bradi3g18830, Bradi2g21870, Bradi1g46876, Bradi1g28950, Bradi1g26880, Bradi3g13892, Bradi4g13228, Bradi1g71626, Bradi3g28805, Bradi1g56606, Bradi1g58951, Bradi4g13950, Bradi2g53082, Bradi5g18622, Bradi2g28296, Bradi1g67030, Bradi4g09146,
Bradi4g22172, Bradi4g15260, Bradi2g60892, Bradi1g09171, Bradi4g31257, Bradi2g23138, Bradi5g21215, Bradi1g23930, Bradi1g60357, Bradi4g40470, Bradi1g19210, Bradi3g19980, Bradi2g43971, Bradi5g19130, Bradi4g42626, Bradi4g30920, Bradi3g59560, Bradi4g12116, Bradi3g43280, Bradi3g17924, Bradi4g02184, Bradi1g35497, Bradi3g11250, Bradi1g43866, Bradi1g60335,
Bradi2g40495, Bradi1g65637, Bradi1g18347, Bradi2g05212, Bradi1g26600, Bradi1g72770, Bradi2g24901, Bradi3g55660, Bradi1g66090, Bradi5g24190, Bradi1g36480, Bradi2g12175, Bradi4g27840, Bradi3g45422, Bradi5g01186, Bradi4g41180, Bradi2g62150, Bradi3g22570, Bradi2g13705, Bradi5g26850, Bradi5g03380, Bradi5g22780, Bradi2g18420, Bradi1g14492, Bradi1g02950,
Bradi3g33277, Bradi5g24060, Bradi4g05730, Bradi1g00497, Bradi4g29878, Bradi5g13570, Bradi2g38563, Bradi1g51500, Bradi3g53797, Bradi1g28870, Bradi2g01910, Bradi1g32087, Bradi2g46410, Bradi1g16643, Bradi5g20980, Bradi2g49371, Bradi2g08880, Bradi1g07126, Bradi3g09210, Bradi3g03403, Bradi2g17150, Bradi1g32927, Bradi1g10250, Bradi1g50720, Bradi2g17140,
Bradi2g26547, Bradi1g45125, Bradi4g06240, Bradi3g52537, Bradi3g17900, Bradi1g67260, Bradi3g47980, Bradi2g60530, Bradi1g50360, Bradi2g25950, Bradi4g05210, Bradi2g43077, Bradi4g16081, Bradi2g58077, Bradi4g17917, Bradi5g12730, Bradi1g54570, Bradi1g14480, Bradi1g07370, Bradi2g22530, Bradi3g45785, Bradi2g12115, Bradi3g18500, Bradi2g16560, Bradi1g27700,
Bradi4g10550, Bradi5g12580, Bradi3g32470, Bradi4g03330, Bradi3g49460, Bradi4g08667, Bradi3g36775, Bradi2g32560, Bradi3g56110, Bradi1g37460, Bradi1g23851, Bradi2g12343, Bradi1g01645, Bradi1g63540, Bradi2g20500, Bradi5g23542, Bradi3g49204, Bradi1g22131, Bradi1g74800, Bradi1g09814, Bradi1g59940, Bradi4g42496, Bradi3g15390, Bradi4g00980

Regulon: Bradi5g25157 targets
